# Cell wall > cellulose > synthesis > cellulose synthase complex (CSC) > CSC-interacting proteins > CSI-type CSC-interactive protein

Organism: Arabidopsis thaliana
Source: MapMan bin assignment (Mercator4 X4, Ensembl Plants 39)

Genes assigned to this bin (3):
- AT1G44120 (CELLULOSE SYNTHASE INTERACTIVE 2)
- AT1G77460 (CELLULOSE SYNTHASE INTERACTIVE 3)
- CSI1 (binding protein)

Identifier: 21.1.1.1.2.1
Parent bin: Cell wall > cellulose > synthesis > cellulose synthase complex (CSC) > CSC-interacting proteins
